Organism: Acetohalobium arabaticum DSM 5501. Proteins placed by automatic annotation (unreviewed entries).

Sub-pathway: dimethylallyl diphosphate from (2E)-4-hydroxy-3-methylbutenyl diphosphate
Step 1 of 1: 4-hydroxy-3-methylbut-2-enyl diphosphate reductase (EC 1.17.7.4). Genes: ispH (Acear_1037, D9QPX2)
  isopentenyl diphosphate + 2 oxidized [2Fe-2S]-[ferredoxin] + H2O = (2E)-4-hydroxy-3-methylbut-2-enyl diphosphate + 2 reduced [2Fe-2S]-[ferredoxin] + 2 H(+) [RHEA:24488]
  dimethylallyl diphosphate + 2 oxidized [2Fe-2S]-[ferredoxin] + H2O = (2E)-4-hydroxy-3-methylbut-2-enyl diphosphate + 2 reduced [2Fe-2S]-[ferredoxin] + 2 H(+) [RHEA:24825]

Pathway: dimethylallyl diphosphate biosynthesis (isoprenoid biosynthesis) in Acetohalobium arabaticum DSM 5501.
